A KEGG organism pathway
Organism: Erythrobacter litoralis DSM 8509 (Prokaryotes > Bacteria > Alphaproteobacteria > Erythrobacter)
The steps and any description are KEGG's general ones. This genome's genes are matched to them by orthology.

## Genes
  Ga0102493_11423: 16S ribosomal RNA [K01977]
  Ga0102493_11419: 23S ribosomal RNA [K01980]
  Ga0102493_11418: 5S ribosomal RNA [K01985]
  Ga0102493_112259: small subunit ribosomal protein S1 [K02945]
  Ga0102493_112915: small subunit ribosomal protein S2 [K02967]
  rpsC (Ga0102493_112155): small subunit ribosomal protein S3 [K02982]
  rpsD (Ga0102493_112626): small subunit ribosomal protein S4 [K02986]
  Ga0102493_112166: small subunit ribosomal protein S5 [K02988]
  Ga0102493_112291: small subunit ribosomal protein S6 [K02990]
  rpsG (Ga0102493_112145): small subunit ribosomal protein S7 [K02992]
  rpsH (Ga0102493_112163): small subunit ribosomal protein S8 [K02994]
  Ga0102493_11911: small subunit ribosomal protein S9 [K02996]
  rpsJ (Ga0102493_112148): small subunit ribosomal protein S10 [K02946]
  rpsK (Ga0102493_112173): small subunit ribosomal protein S11 [K02948]
  rpsL (Ga0102493_112144): small subunit ribosomal protein S12 [K02950]
  Ga0102493_112172: small subunit ribosomal protein S13 [K02952]
  rpsN (Ga0102493_112162): small subunit ribosomal protein S14 [K02954]
  rpsO (Ga0102493_111916): small subunit ribosomal protein S15 [K02956]
  Ga0102493_112269: small subunit ribosomal protein S16 [K02959]
  Ga0102493_112158: small subunit ribosomal protein S17 [K02961]
  rpsR (Ga0102493_112290): small subunit ribosomal protein S18 [K02963]
  rpsS (Ga0102493_112153): small subunit ribosomal protein S19 [K02965]
  Ga0102493_111458: small subunit ribosomal protein S20 [K02968]
  rpsU (Ga0102493_11279): small subunit ribosomal protein S21 [K02970]
  Ga0102493_11491: large subunit ribosomal protein L1 [K02863]
  rplB (Ga0102493_112152): large subunit ribosomal protein L2 [K02886]
  Ga0102493_112149: large subunit ribosomal protein L3 [K02906]
  Ga0102493_112150: large subunit ribosomal protein L4 [K02926]
  rplE (Ga0102493_112161): large subunit ribosomal protein L5 [K02931]
  Ga0102493_112164: large subunit ribosomal protein L6 [K02933]
  Ga0102493_112289: large subunit ribosomal protein L9 [K02939]
  Ga0102493_111292: large subunit ribosomal protein L10 [K02864]
  Ga0102493_11492: large subunit ribosomal protein L11 [K02867]
  rplL (Ga0102493_111291): large subunit ribosomal protein L7/L12 [K02935]
  Ga0102493_11910: large subunit ribosomal protein L13 [K02871]
  rplN (Ga0102493_112159): large subunit ribosomal protein L14 [K02874]
  Ga0102493_112168: large subunit ribosomal protein L15 [K02876]
  rplP (Ga0102493_112156): large subunit ribosomal protein L16 [K02878]
  Ga0102493_112175: prolyl oligopeptidase/large subunit ribosomal protein L17 [K02879]
  rplR (Ga0102493_112165): large subunit ribosomal protein L18 [K02881]
  Ga0102493_112276: large subunit ribosomal protein L19 [K02884]
  rplT (Ga0102493_111168): large subunit ribosomal protein L20 [K02887]
  Ga0102493_113071: large subunit ribosomal protein L21 [K02888]
  rplV (Ga0102493_112154): large subunit ribosomal protein L22 [K02890]
  Ga0102493_112151: large subunit ribosomal protein L23 [K02892]
  Ga0102493_112160: large subunit ribosomal protein L24 [K02895]
  Ga0102493_112583: large subunit ribosomal protein L25 [K02897]
  Ga0102493_113070: large subunit ribosomal protein L27 [K02899]
  rpmB (Ga0102493_11874): large subunit ribosomal protein L28 [K02902]
  Ga0102493_112157: large subunit ribosomal protein L29 [K02904]
  Ga0102493_112167: large subunit ribosomal protein L30 [K02907]
  Ga0102493_112904: large subunit ribosomal protein L31 [K02909]
  Ga0102493_112055: large subunit ribosomal protein L32 [K02911]
  rpmG (Ga0102493_11750): large subunit ribosomal protein L33 [K02913]
  Ga0102493_111433: large subunit ribosomal protein L34 [K02914]
  rpmI (Ga0102493_111167): large subunit ribosomal protein L35 [K02916]
  rpmJ (Ga0102493_111424): large subunit ribosomal protein L36 [K02919]

Name of this pathway: Ribosome - Erythrobacter litoralis DSM 8509
KEGG pathway elq03010
Class: Genetic Information Processing > Translation
